Organism: Avena sativa

Inferred computationally, by protein orthology, from the curated rice pathway; names of forms and residue numbers follow that pathway's proteins.

Steps:

1. Formation of L-Gln from L-Glu in cytosol
Inputs: NH3 + ATP + L-Glu
Outputs: ADP + L-Gln + Pi
Compartment: cytosol
Catalyst: Homologues of glutamate-ammonia ligase, glutamine synthetase activity (EC 6.3.1.2)
Where:
  L-Glu = L-glutamate(1-)
  L-Gln = L-glutamine zwitterion
  Homologues of glutamate-ammonia ligase = any of AVESA.00001b.r3.4Cg0003652, AVESA.00001b.r3.5Ag0000156, AVESA.00001b.r3.1Dg0003009
Leads on, in another pathway, to: L-glutamine+2-oxaloglutarate+ 2 reduced ferredoxins->2 L-glutamate+2 oxidized ferredoxins; glutamate synthesis (NADH dependent) plastidic

Participating genes (3): AVESA.00001b.r3.1Dg0003009, AVESA.00001b.r3.4Cg0003652, AVESA.00001b.r3.5Ag0000156

Pathway: Glutamine biosynthesis I
Plant Reactome R-ASA-1119293; GO: L-glutamine biosynthetic process (GO:1901704)

Parent pathway: Amino acid biosynthesis